# Enzyme classification > EC_3 hydrolases > EC_3 > 4 hydrolase acting on peptide bond (peptidase)

Organism: Ostreococcus lucimarinus
Source: MapMan bin assignment (Mercator4 X4, Ensembl Plants 39)

Genes assigned to this bin (11):
- OSTLU_39605 (predicted protein)
- OSTLU_52141 (predicted protein)
- OSTLU_94892 (predicted protein)
- OSTLU_7559 (predicted protein)
- OSTLU_4995 (predicted protein)
- OSTLU_5520 (hypothetical protein)
- OSTLU_94479 (hypothetical protein)
- OSTLU_16085 (hypothetical protein)
- OSTLU_41838 (predicted protein)
- OSTLU_16088 (hypothetical protein)
- OSTLU_13119 (predicted protein)

Identifier: 50.3.4
Parent bin: Enzyme classification > EC_3 hydrolases
